Pathway: Butanoate metabolism - Alicyclobacillus dauci
KEGG pathway adau00650
Organism: Alicyclobacillus dauci (Prokaryotes > Bacteria > Bacilli > Alicyclobacillus)
Projected from a reference pathway through KEGG orthologs, so not all of it need apply to this organism.
Class: Metabolism > Carbohydrate metabolism

[Ketone body biosynthesis, acetyl-CoA => acetoacetate/3-hydroxybutyrate/acetone (module M00088, partly present)]
Step 1: Acetyl-CoA <=> Acetoacetyl-CoA. 2 Acetyl-CoA <=> CoA + Acetoacetyl-CoA (R00238, EC 2.3.1.9). Catalysed by acetyl-CoA C-acetyltransferase: NZD86_02830, NZD86_18330, NZD86_22475.
Step 2: Acetoacetyl-CoA + Acetyl-CoA => (S)-3-Hydroxy-3-methylglutaryl-CoA. Reaction R01978. No gene is listed for this step.
Step 3: (S)-3-Hydroxy-3-methylglutaryl-CoA => Acetoacetate + Acetyl-CoA. (S)-3-Hydroxy-3-methylglutaryl-CoA <=> Acetyl-CoA + Acetoacetate (R01360, EC 4.1.3.4). Catalysed by hydroxymethylglutaryl-CoA lyase: NZD86_00455, NZD86_00730, NZD86_05180, NZD86_21985.
Step 4: Acetoacetate <=> (R)-3-Hydroxybutanoate. (R)-3-Hydroxybutanoate + NAD+ <=> Acetoacetate + NADH + H+ (R01361, EC 1.1.1.30). Catalysed by 3-hydroxybutyrate dehydrogenase: NZD86_18270.
Step 5: From the product of step 3: Acetoacetate => Acetone. Reaction R01366. No gene is listed for this step.

[Further reactions]
- Succinate semialdehyde => Succinate. Succinate semialdehyde + NAD+ + H2O <=> Succinate + NADH + H+ (R00713, EC 1.2.1.16). Catalysed by succinate-semialdehyde dehydrogenase / glutarate-semialdehyde dehydrogenase: NZD86_12755.
- Succinate semialdehyde => Succinate. Succinate semialdehyde + NADP+ + H2O <=> Succinate + NADPH + H+ (R00714, EC 1.2.1.16, 1.2.1.79). Catalysed by succinate-semialdehyde dehydrogenase / glutarate-semialdehyde dehydrogenase: NZD86_12755.
- Acetoacetate <=> Acetoacetyl-CoA. Succinyl-CoA + Acetoacetate <=> Succinate + Acetoacetyl-CoA (R00410, EC 2.8.3.5). Catalysed by 3-oxoacid CoA-transferase subunit A: NZD86_18325; 3-oxoacid CoA-transferase subunit B: NZD86_18320.
- Succinate <=> Fumarate. Quinone + Succinate <=> Hydroquinone + Fumarate (R02164, EC 1.3.5.1). Catalysed by succinate dehydrogenase flavoprotein subunit: sdhA (NZD86_10810); succinate dehydrogenase iron-sulfur subunit: sdhB (NZD86_10815); succinate dehydrogenase cytochrome b subunit: NZD86_10805.
- (R)-Malate <=> Pyruvate. (R)-Malate + NAD+ <=> Pyruvate + CO2 + NADH + H+ (R00215, EC 1.1.1.83). Catalysed by tartrate dehydrogenase/decarboxylase / D-malate dehydrogenase: NZD86_19600.
- Pyruvate => (S)-2-Acetolactate. (S)-2-Acetolactate + CO2 <=> 2 Pyruvate (R00226, EC 2.2.1.6). Catalysed by acetolactate synthase I/II/III large subunit: ilvB (NZD86_06775); acetolactate synthase I/III small subunit: ilvN (NZD86_06780).
- (R)-Acetoin <=> (R,R)-Butane-2,3-diol. (R,R)-Butane-2,3-diol + NAD+ <=> (R)-Acetoin + NADH + H+ (R02946, EC 1.1.1.4). Catalysed by (R,R)-butanediol dehydrogenase / meso-butanediol dehydrogenase / diacetyl reductase: NZD86_15685.
- Diacetyl => (R)-Acetoin. (R)-Acetoin + NAD+ <=> Diacetyl + NADH + H+ (R02855, EC 1.1.1.303). Catalysed by (R,R)-butanediol dehydrogenase / meso-butanediol dehydrogenase / diacetyl reductase: NZD86_15685.
- Butanal => Butanoyl-CoA. Butanal + CoA + NAD+ <=> Butanoyl-CoA + NADH + H+ (R01172, EC 1.2.1.10). Catalysed by acetaldehyde dehydrogenase: NZD86_00700, NZD86_06130.
- Butanoyl-CoA => Crotonoyl-CoA. Butanoyl-CoA + FAD <=> FADH2 + Crotonoyl-CoA (R01175, EC 1.3.8.1). Catalysed by butyryl-CoA dehydrogenase: NZD86_22455.
- Crotonoyl-CoA <=> (S)-3-Hydroxybutanoyl-CoA. (S)-3-Hydroxybutanoyl-CoA <=> Crotonoyl-CoA + H2O (R03026, EC 4.2.1.150). Catalysed by short-chain-enoyl-CoA hydratase: NZD86_05890, NZD86_09690, NZD86_22465.
- (S)-3-Hydroxybutanoyl-CoA <=> Acetoacetyl-CoA. (S)-3-Hydroxybutanoyl-CoA + NAD+ <=> Acetoacetyl-CoA + NADH + H+ (R01975, EC 1.1.1.35). Catalysed by 3-hydroxyacyl-CoA dehydrogenase: NZD86_16085.
- (S)-3-Hydroxybutanoyl-CoA <=> Acetoacetyl-CoA. (S)-3-Hydroxybutanoyl-CoA + NADP+ <=> Acetoacetyl-CoA + NADPH + H+ (R01976, EC 1.1.1.157). Catalysed by 3-hydroxybutyryl-CoA dehydrogenase: NZD86_05895, NZD86_08380, NZD86_18955, NZD86_22470.
- Maleic acid <=> Fumarate (R01087, EC 5.2.1.1). Catalysed by maleate isomerase: NZD86_01005.
- 4-Hydroxybutanoic acid <=> 4-Hydroxybutyryl-CoA. 4-Hydroxybutanoic acid + Acetyl-CoA <=> 4-Hydroxybutyryl-CoA + Acetate (R05336, EC 2.8.3.-). Catalysed by 4-hydroxybutyrate CoA-transferase: NZD86_18490.
- Succinyl-CoA <=> Succinate. Succinyl-CoA + Acetate <=> Acetyl-CoA + Succinate (R10343, EC 2.8.3.18). Catalysed by succinyl-CoA:acetate CoA-transferase: NZD86_04270.
- meso-2,3-Butanediol <=> (S)-Acetoin. meso-2,3-Butanediol + NAD+ <=> (S)-Acetoin + NADH + H+ (R10504, EC 1.1.1.-). Catalysed by (R,R)-butanediol dehydrogenase / meso-butanediol dehydrogenase / diacetyl reductase: NZD86_15685.

[Compounds on the reference map, across all species]
Pyruvate; Acetyl-CoA; L-Glutamate; 2-Oxoglutarate; Succinate; Succinyl-CoA; Fumarate; Methanol; Butanoyl-CoA; Acetoacetate; Acetone; Succinate semialdehyde; Butanoic acid; Acetoacetyl-CoA; 4-Aminobutanoate; (S)-3-Hydroxy-3-methylglutaryl-CoA; (R)-Malate; Diacetyl; (R)-Acetoin; Crotonoyl-CoA; 4-Hydroxybutanoic acid; (R)-3-Hydroxybutanoate; (S)-3-Hydroxybutanoyl-CoA; Maleic acid; Butanal; (S)-Acetoin; Propan-2-ol; Vinylacetyl-CoA; Glutaconyl-1-CoA; Butanoylphosphate; 2-Hydroxyglutarate; (R,R)-Butane-2,3-diol; (S,S)-Butane-2,3-diol; 2-Hydroxyglutaryl-CoA; (R)-3-Hydroxybutanoyl-CoA; (R)-3-((R)-3-Hydroxybutanoyloxy)butanoate; (S)-2-Acetolactate; 1-Butanol; Poly-beta-hydroxybutyrate; 3-Butynoate; 3-Butyn-1-al; 3-Butyn-1-ol; 4-Hydroxybutyryl-CoA; Methyl acetate; meso-2,3-Butanediol; Propane; Butane

[Related pathways]
- Glycolysis / Gluconeogenesis; Citrate cycle (TCA cycle); Alanine, aspartate and glutamate metabolism; Arginine and proline metabolism; Pyruvate metabolism; Vitamin B6 metabolism
